beta-Alanine metabolism in Amycolatopsis palatopharyngis
Subsystem of 187982.4 (emmamglass/ProbioticsAndWomensHealth), a genome-scale metabolic model of Amycolatopsis palatopharyngis. It holds 9 reactions and 55 genes.
The model file names no subsystems; reactions are grouped by the subsystem or pathway that their identifiers have in BiGG, VMH, KEGG or MetaCyc, so a group may be only a fragment of its pathway.
Gene identifiers with a prefix, such as rme:Rmet_4856, appear to be sequence matches in KEGG and can belong to other species.

1. 3-aminopropanal:NAD+ oxidoreductase, EC 1.2.1.-, 1.2.1.19, 1.2.1.3
   3-Aminopropanal + H2O + NAD <=> NADH + 2 H+ + beta-Alanine  (cytosol)
   Genes: rme:Rmet_4856 or nml:Namu_1348 or kal:KALB_3418 or tfu:Tfu_0744 or aja:AJAP_28515 or amyy:YIM_43195 or rsc:RCFBP_11892 or sco:SCO5679 or sld:T261_0279 or afs:AFR_38975

2. Pantoate:Beta-Alanine Ligase (Amp-Forming), EC 6.3.2.1
   beta-Alanine + Pantoate + ATP => AMP + PAN + PPi + 2 H+  (cytosol)
   Genes: svi:Svir_35550

3. 3-Aminopropanoate:2-oxoglutarate aminotransferase, EC 2.6.1.19, 2.6.1.55
   2-Oxoglutarate + beta-Alanine <=> 3-Oxopropanoate + L-Glutamate  (cytosol)
   Genes: aef:GEV26_03945 or sna:Snas_1916 or pmad:BAY61_09480 or psim:KR76_11770

4. 3-Oxopropanoate:NAD+ oxidoreductase (decarboxylating,, EC 1.2.1.18, 1.2.1.27
   NAD + CoA + 3-Oxopropanoate <=> NADH + CO2 + Acetyl-CoA  (cytosol)
   Genes: now:GBF35_11285 or aori:SD37_30795

5. 3-Oxopropanoate:NADP+ oxidoreductase (decarboxylating,, EC 1.2.1.18
   NADP + CoA + 3-Oxopropanoate <=> NADPH + CO2 + Acetyl-CoA  (cytosol)
   Genes: now:GBF35_11285 or aori:SD37_30795

6. 3-Hydroxypropionyl-CoA hydro-lyase, EC 4.2.1.116, 4.2.1.17
   3-Hydroxypropanoyl-CoA <=> H2O + Acrylyl-CoA  (cytosol)
   Genes: dex:HWD60_13890 or pmad:BAY61_17285 or aori:SD37_13545 or noz:DMB37_11080 or aab:A4R43_22850 or llu:AKJ09_09655 or actw:F7P10_14885 or aori:SD37_13730 or kal:KALB_3200 or aab:A4R43_31305 or aja:AJAP_26220 or lee:DVA44_06730 or aab:A4R43_33245

7. Propanoyl-Coa:(Acceptor) 2,3-Oxidoreductase, EC 1.3.99.3
   Acrylyl-CoA + FADH2 => Propionyl-CoA + FAD  (cytosol)
   Genes: dit:C3V38_08715 or aab:A4R43_08265 or amyy:YIM_40110 or rca:Rcas_1889 or tbh:Tbon_09115 or svt:SVTN_05145 or rpa:RPA1708 or sve:SVEN_6771 or rpa:RPA1709 or sen:SACE_3993 or amyy:YIM_18475 or rha:RHA1_ro10306 or src:M271_48980 or fre:Franean1_4497 or rpt:Rpal_1908 or mgi:Mflv_5167 or bsd:BLASA_1536 or aab:A4R43_22870 or aab:A4R43_16245 or aori:SD37_15335 or amyy:YIM_04045 or mtc:MT1719 or rpa:RPA1710

8. L-Aspartate 1-Carboxy-Lyase (Beta-Alanine-Forming), EC 4.1.1.11, 4.1.1.15
   L-Aspartate + H+ => beta-Alanine + CO2  (cytosol)
   Genes: amq:AMETH_6562

9. Malonyl-CoA Decarboxylase, EC 4.1.1.9
   H+ + Malonyl-CoA => CO2 + Acetyl-CoA  (cytosol)
   Genes: sme:SMa0151